# Chromatin organisation > post-translational histone modification > histone lysine methylation > JmjC group histone demethylase activities > histone demethylase (PKDM8)

Organism: Arabidopsis thaliana
Source: MapMan bin assignment (PLAZA 5.0)

Genes assigned to this bin (1):
- AT5G46910 (Transcription factor jumonji (jmj) family protein / zinc finger (C5HC2 type) family protein)

Identifier: 12.3.3.8.5
Parent bin: Chromatin organisation > post-translational histone modification > histone lysine methylation > JmjC group histone demethylase activities
